UDP-alpha-D-glucuronate biosynthesis in Meridianimarinicoccus aquatilis

Class: Nucleotide-sugar biosynthesis. Proteins placed by automatic annotation (unreviewed entries).

Sub-pathway: UDP-alpha-D-glucuronate from UDP-alpha-D-glucose
Step 1 of 1: UDP-glucose 6-dehydrogenase (EC 1.1.1.22). Genes: E2L05_20110 (A0A4R6AEI0), E2L05_13365 (A0A4R6AWL0)
  UDP-alpha-D-glucose + 2 NAD(+) + H2O = UDP-alpha-D-glucuronate + 2 NADH + 3 H(+) [RHEA:23596]
